Predicted complex SNPH-SYBU
Organism: Homo sapiens
Complex Portal accession: CPX-15146

Components:
1. SNPH (Syntaphilin, UniProt O15079)
2. SYBU (Syntabulin, UniProt Q9NX95)

hu.MAP: huMAP3_14396.1
Evidence: machine learning method evidence used in automatic assertion (ECO:0008004)